Organism: Conexivisphaera calida NAS-02, genome GCF_013340765.1 (Nitrososphaerota); 6 of 11 orthologous groups of one pathway present.

- Gdh, Glucose 1-dehydrogenase (COG1063; EC 1.1.1.47): NAS2_RS03755 (WP_174448403.1, 358 aa)
- Gad, Gluconate dehydratase (COG4948; EC 4.2.1.39): NAS2_RS03700 (WP_174448394.1, 399 aa)
- CutA, Glyceraldehyde dehydrogenase large chain (COG1529; EC 1.2.99.8): NAS2_RS03895 (WP_232085634.1, 687 aa), NAS2_RS04760 (WP_174448585.1, 764 aa), NAS2_RS04800 (WP_174448593.1, 812 aa), NAS2_RS04825 (WP_174448598.1, 789 aa), NAS2_RS06320 (WP_174448866.1, 767 aa)
- CutB, Glyceraldehyde dehydrogenase medium chain (COG1319; EC 1.2.99.8): NAS2_RS03885 (WP_174448427.1, 288 aa), NAS2_RS04770 (WP_174448587.1, 294 aa), NAS2_RS04810 (WP_174448595.1, 294 aa), NAS2_RS06325 (WP_174448867.1, 288 aa)
- CutC, Glyceraldehyde dehydrogenase small chain (COG2080; EC 1.2.99.8): NAS2_RS03890 (WP_174448428.1, 149 aa), NAS2_RS04765 (WP_174448586.1, 167 aa), NAS2_RS04805 (WP_174448594.1, 167 aa), NAS2_RS06330 (WP_174448868.1, 164 aa)
- GckA, Glycerate 2-kinase (COG2379; EC 2.7.1.165): NAS2_RS03740 (WP_174448401.1, 422 aa)
Not found in this genome: Gld (COG2303), Gnl (COG3386), GntK (COG3265), GntF (COG1070), GarK (COG1929)

Pathway or system: Non-phosphorylated Entner-Doudoroff pathway.
